MapMan bin: Cytoskeleton organisation > plastid movement > actin filament-bundling factor (THRUMIN)
Species: Glycine max
Database: MapMan bin assignment (PLAZA 5.0)
Identifier: 20.5.3
Parent bin: Cytoskeleton organisation > plastid movement

Genes assigned to this bin (1):
- LOC100809536 (uncharacterized LOC100809536)
